Organism: Stachybotrys chlorohalonatus IBT 40285. Proteins placed by automatic annotation (unreviewed entries).

Member: tRNA 4-demethylwyosine synthase (AdoMet-dependent) (EC 4.1.3.44). Genes: S40285_06961 (A0A084QV26)
  N(1)-methylguanosine(37) in tRNA(Phe) + pyruvate + S-adenosyl-L-methionine = 4-demethylwyosine(37) in tRNA(Phe) + 5'-deoxyadenosine + L-methionine + CO2 + H2O [RHEA:36347]
Member: tRNA(Phe) (4-demethylwyosine(37)-C(7)) aminocarboxypropyltransferase (EC 2.5.1.114). Genes: S40285_06370 (A0A084QED6)
  4-demethylwyosine(37) in tRNA(Phe) + S-adenosyl-L-methionine = 4-demethyl-7-[(3S)-3-amino-3-carboxypropyl]wyosine(37) in tRNA(Phe) + S-methyl-5'-thioadenosine + H(+) [RHEA:36355]
Member: tRNA(Phe) [7-(3-amino-3-carboxypropyl)wyosine(37)-O]-methyltransferase (EC 2.1.1.290); tRNA(Phe) {7-[3-amino-3-(methoxycarbonyl)propyl]wyosine(37)-N}-methoxycarbonyltransferase (EC 2.3.1.231). Genes: S40285_07204 (A0A084QEH7)
  7-[(3S)-3-amino-3-carboxypropyl]wyosine(37) in tRNA(Phe) + S-adenosyl-L-methionine = 7-[(3S)-(3-amino-3-methoxycarbonyl)propyl]wyosine(37) in tRNA(Phe) + S-adenosyl-L-homocysteine [RHEA:36903]
  7-[(3S)-(3-amino-3-methoxycarbonyl)propyl]wyosine(37) in tRNA(Phe) + S-adenosyl-L-methionine + CO2 = wybutosine(37) in tRNA(Phe) + S-adenosyl-L-homocysteine + 2 H(+) [RHEA:37119]

Pathway: wybutosine-tRNA(Phe) biosynthesis (trna modification) in Stachybotrys chlorohalonatus IBT 40285.
